Sulfur metabolism in Vibrio sinaloensis DSM 21326
Subsystem of AGORA2 Vibrio sinaloensis DSM 21326, a genome-scale metabolic model of Vibrio sinaloensis DSM 21326, version 2.01. It holds 5 reactions and 7 genes.

reaction | equation | compartment | EC | gene rule | PMID
Sulfate adenyltransferase | ATP + GTP + H2O + sulfate -> 5-adenylyl sulfate(2-) + GDP + phosphate + Diphosphate | cytosol | 2.7.7.4 | RH45_RS00365 and RH45_RS00360 | -
sulfite reductase (NADPH2) | 3 H2O + Hydrogen sulfide + 3 NADP+ <-> 5 H+ + 3 NADPH + Sulfite | cytosol | 1.8.2.2 | RH45_RS00535 and RH45_RS00530 | -
Thiosulfate Sulfurtransferase | hydrogen cyanide + thiosulfate(2-) <-> H+ + Sulfite + thiocyanate | cytosol | 2.8.1.1 | RH45_RS12445 | -
AMP,sulfite:thioredoxin-disulfide oxidoreductase(adenosine-5-phosphosulfate-forming) | H2O + Phosphoadenosine phosphosulfate + Reduced thioredoxin -> AMP + 2 H+ + phosphate + Sulfite + Oxidized thioredoxin | cytosol | 1.8.4.10 | RH45_RS00540 and unknown gene | -
Thioredoxin reductase (EC 1.8.1.9) | H+ + NADPH + Oxidized thioredoxin <-> NADP+ + Reduced thioredoxin | cytosol | 1.8.1.9 | RH45_RS10275 | -

Genes: RH45_RS00540, RH45_RS00365, RH45_RS00360, RH45_RS00535, RH45_RS00530, RH45_RS12445, RH45_RS10275